A KEGG organism pathway
Organism: Campylobacter ornithocola (Prokaryotes > Bacteria > Campylobacterota > Campylobacter)
The steps and any description are KEGG's general ones. This genome's genes are matched to them by orthology.

[Genes]
ctsD (CORN_0396): general secretion pathway protein D [K02453]
ctsE (CORN_0398): transformation system, ATPase CtsE [K02454; EC 7.4.2.8]
ctsF (CORN_0399): general secretion pathway protein F [K02455]
secA (CORN_0547): preprotein translocase, SecA subunit [K03070; EC 7.4.2.8]
secD (CORN_1114): preprotein translocase subunit SecD [K03072]
secE (CORN_0450): preprotein translocase subunit SecE [K03073]
secF (CORN_1113): preprotein translocase subunit SecF [K03074]
secG (CORN_1581): preprotein translocase subunit SecG [K03075]
secY (CORN_0082): preprotein translocase subunit SecY [K03076]
ffh (CORN_1063): signal recognition particle protein [K03106; EC 3.6.5.4]
ftsY (CORN_1283): fused signal recognition particle receptor [K03110]
CORN_1158: sec-independent protein translocase protein TatA [K03116]
tatB (CORN_0746): sec-independent protein translocase protein TatB [K03117]
tatC (CORN_0745): sec-independent protein translocase protein TatC [K03118]
yajC (CORN_1115): preprotein translocase subunit YajC [K03210]
oxaA (CORN_0572): YidC/Oxa1 family membrane protein insertase [K03217]
tssM (CORN_0930): type VI secretion system protein ImpL [K11891]
tssL (CORN_0942): type VI secretion system protein ImpK [K11892]
tssD (CORN_0931): type VI secretion system secreted protein Hcp [K11903]
tssI (CORN_0932): type VI secretion system secreted protein VgrG [K11904]
tssJ (CORN_0944): type VI secretion system protein VasD [K11906]
CORN_1051: outer membrane protein [K12340]

The pathway described above: Bacterial secretion system - Campylobacter ornithocola
KEGG pathway coj03070
Class: Environmental Information Processing > Membrane transport
